# Vesicle trafficking > post-Golgi trafficking > vesicle tethering > RAB-GTPase activities > B-class RAB GTPase

Organism: Oryza sativa Kitaake
Source: MapMan bin assignment (PLAZA 5.0)

Genes assigned to this bin (3):
- OsKitaake10g051700
- OsKitaake04g162400
- OsKitaake02g225100

Identifier: 22.3.4.1.2
Parent bin: Vesicle trafficking > post-Golgi trafficking > vesicle tethering > RAB-GTPase activities
